Organism: Pteropus alecto. Proteins placed by automatic annotation (unreviewed entries).

Sub-pathway: acetoacetate and fumarate from L-phenylalanine
Step 1 of 6: phenylalanine 4-monooxygenase (EC 1.14.16.1). Genes: PAL_GLEAN10015478 (L5KF59)
  (6R)-L-erythro-5,6,7,8-tetrahydrobiopterin + L-phenylalanine + O2 = (4aS,6R)-4a-hydroxy-L-erythro-5,6,7,8-tetrahydrobiopterin + L-tyrosine [RHEA:20273]
Step 2 of 6: tyrosine transaminase (EC 2.6.1.5); aromatic-amino-acid transaminase (EC 2.6.1.57). Genes: PAL_GLEAN10016308 (L5KTN3)
  L-tyrosine + 2-oxoglutarate = 3-(4-hydroxyphenyl)pyruvate + L-glutamate [RHEA:15093]
Step 4 of 6: homogentisate 1,2-dioxygenase (EC 1.13.11.5). Genes: PAL_GLEAN10006526 (L5L2W5)
  homogentisate + O2 = 4-maleylacetoacetate + H(+) [RHEA:15449]
Step 6 of 6: fumarylacetoacetase (EC 3.7.1.2). Genes: PAL_GLEAN10009580 (L5L4Z2)
  4-fumarylacetoacetate + H2O = acetoacetate + fumarate + H(+) [RHEA:10244]

Pathway: L-phenylalanine degradation (amino-acid degradation) in Pteropus alecto.
